Zosma452g00110 targets (part 2 of 2)
Zostera marina, PlantRegMap

Method: promoter scan with the factor's binding motif, no further support

Genes with the motif in their promoter, continued:
Zosma201g00060, Zosma183g00260, Zosma24g00790, Zosma28g00270, Zosma44g00230, Zosma22g01170, Zosma5g01670, Zosma256g00040, Zosma41g00280, Zosma195g00060, Zosma243g00090, Zosma101g00600, Zosma287g00060, Zosma25g01630, Zosma10g00250, Zosma13g01300, Zosma16g01820, Zosma29g00850, Zosma6g00580, Zosma37g01470, Zosma85g01020, Zosma235g00130, Zosma11g00170, Zosma289g00310, Zosma9953g00020,
Zosma2521g00010, Zosma171g00600, Zosma53g00170, Zosma32g00490, Zosma78g00680, Zosma35g00190, Zosma40g00670, Zosma54g00490, Zosma6g00660, Zosma2g03240, Zosma66g00150, Zosma91g00750, Zosma18g00160, Zosma5g00770, Zosma74g00250, Zosma248g00470, Zosma238g00170, Zosma113g00600, Zosma179g00200, Zosma52g01130, Zosma146g00100, Zosma85g00620, Zosma82g00860, Zosma157g00210, Zosma70g00070,
Zosma3g01860, Zosma53g00490, Zosma30g00360, Zosma72g00250, Zosma60g00610, Zosma162g00600, Zosma125g00040, Zosma48g00280, Zosma50g00330, Zosma73g00040, Zosma8g01300, Zosma26g00650, Zosma171g00160, Zosma38g00630, Zosma224g00110, Zosma148g00310, Zosma1430g00010, Zosma2g00490, Zosma77g00400, Zosma3g01660, Zosma16g00010, Zosma103g00640, Zosma452g00080, Zosma8g01830, Zosma25g01010,
Zosma49g00330, Zosma133g00570, Zosma7g00500, Zosma87g00410, Zosma56g00070, Zosma56g00840, Zosma69g00080, Zosma174g00410, Zosma188g00120, Zosma29g00320, Zosma24g00540, Zosma37g00100, Zosma18g00540, Zosma76g00740, Zosma97g00720, Zosma53g00800, Zosma9g01680, Zosma6g00460, Zosma22g00590, Zosma13g00250, Zosma5g00970, Zosma4g00340, Zosma33g00210, Zosma136g00270, Zosma117g00100,
Zosma56g01140, Zosma23g00530, Zosma142g00150, Zosma2g00950, Zosma146g00390, Zosma220g00060, Zosma40g00580, Zosma149g00100, Zosma99g00650, Zosma112g00120, Zosma50g00490, Zosma107g00610, Zosma107g00300, Zosma6g01940, Zosma179g00040, Zosma4g01120, Zosma198g00280, Zosma6g01130, Zosma68g00190, Zosma7g00250, Zosma26g00630, Zosma98g00210, Zosma303g00040, Zosma98g00520, Zosma267g00280,
Zosma52g01080, Zosma185g00620, Zosma182g00090, Zosma27g01060, Zosma103g00500, Zosma67g00030, Zosma221g00230, Zosma64g00200, Zosma169g00510, Zosma7g00950, Zosma133g00630, Zosma99g00470, Zosma1109g00020, Zosma209g00350, Zosma33g00130, Zosma77g00880, Zosma248g00060, Zosma59g00090, Zosma192g00410, Zosma61g00090, Zosma188g00150, Zosma15g00360, Zosma5g00310, Zosma132g00460, Zosma241g00280,
Zosma7g01500, Zosma189g00050, Zosma19g00510, Zosma290g00070, Zosma5g01740, Zosma70g00080, Zosma56g00920, Zosma202g00160, Zosma74g01120, Zosma281g00150, Zosma223g00490, Zosma20g00780, Zosma41g01140, Zosma239g00270, Zosma103g00240, Zosma56g00640, Zosma101g00430, Zosma323g00200, Zosma22g01010, Zosma63g00650, Zosma53g00790, Zosma16g00760, Zosma30g00370, Zosma95g00510, Zosma87g00550,
Zosma21g00100, Zosma125g00550, Zosma7g01380, Zosma22g01180, Zosma133g00110, Zosma56g01220, Zosma354g00100, Zosma145g00140, Zosma324g00090, Zosma161g00870, Zosma189g00040, Zosma24g00140, Zosma125g00160, Zosma148g00360, Zosma17g00980, Zosma24g00900, Zosma573g00090, Zosma107g00820, Zosma27g00350, Zosma373g00260, Zosma1g00260, Zosma5g01050, Zosma241g00190, Zosma487g00040, Zosma78g00120,
Zosma59g00550, Zosma2g01550, Zosma111g00250, Zosma281g00120, Zosma4g00350, Zosma111g00140, Zosma122g00510, Zosma68g00330, Zosma351g00120, Zosma10g00240, Zosma2g02880, Zosma146g00500, Zosma264g00120, Zosma65g00100, Zosma109g00220, Zosma61g00020, Zosma14g00670, Zosma225g00110, Zosma146g00620, Zosma169g00490, Zosma1g02760, Zosma172g00460, Zosma199g00260, Zosma76g00690, Zosma18g00010,
Zosma161g00070, Zosma28g00350, Zosma71g00470, Zosma138g00230, Zosma77g00260, Zosma252g00230, Zosma30g00840, Zosma418g00030, Zosma13g01210, Zosma28g00650, Zosma205g00050, Zosma227g00010, Zosma82g00400, Zosma1g02510, Zosma159g00420, Zosma125g00100, Zosma40g00090, Zosma5g01480, Zosma320g00100, Zosma16g01140, Zosma107g00620, Zosma81g00890, Zosma93g00710, Zosma4g01280, Zosma54g01080,
Zosma63g00660, Zosma38g01140, Zosma159g00020, Zosma84g00470, Zosma30g00880, Zosma213g00140, Zosma10g01600, Zosma120g00590, Zosma44g00810, Zosma133g00460, Zosma179g00220, Zosma18g00230, Zosma18g00110, Zosma24g01040, Zosma118g00180, Zosma29g00600, Zosma2g03230, Zosma418g00160, Zosma38g00360, Zosma39g00660, Zosma162g00410, Zosma13g01320, Zosma170g00220, Zosma355g00070, Zosma366g00100,
Zosma106g00150, Zosma29g01240, Zosma106g00240, Zosma207g00230, Zosma306g00220, Zosma14g00570, Zosma1g00140, Zosma16g00170, Zosma278g00120, Zosma76g00280, Zosma13167g00010, Zosma139g00320, Zosma302g00020, Zosma85g00230, Zosma91g00700, Zosma202g00390, Zosma231g00120, Zosma178g00220, Zosma438g00030, Zosma11g01250, Zosma43g00740, Zosma138g00020, Zosma139g00200, Zosma330g00080, Zosma124g00100,
Zosma72g00530, Zosma6g01370, Zosma125g00670, Zosma99g00990, Zosma161g00050, Zosma34g00740, Zosma85g00410, Zosma162g00610, Zosma62g00200, Zosma34g01120, Zosma171g00590, Zosma23g01010, Zosma185g00650, Zosma75g00720, Zosma117g00490, Zosma135g00260, Zosma38g00100, Zosma189g00250, Zosma33g00610, Zosma112g00180, Zosma92g00310, Zosma33g00850, Zosma14g00260, Zosma148g00230, Zosma161g00100,
Zosma6g00220, Zosma34g00610, Zosma143g00060, Zosma135g00410, Zosma113g00280, Zosma92g00690, Zosma103g00730, Zosma40g00600, Zosma548g00070, Zosma15g01200, Zosma20g00150, Zosma287g00170, Zosma75g00780, Zosma96g00590, Zosma1g00870, Zosma283g00080, Zosma135g00360, Zosma202g00470, Zosma75g00100, Zosma203g00340, Zosma9g00800, Zosma5g01890, Zosma20g00500, Zosma189g00230, Zosma310g00050,
Zosma30g00980, Zosma82g00260, Zosma97g00930, Zosma52g00400, Zosma235g00240, Zosma120g00600, Zosma15g00370, Zosma192g00030, Zosma69g00420, Zosma10g00040, Zosma20g00770, Zosma4g00480, Zosma3g01100, Zosma171g00490, Zosma82g00390, Zosma26g00060, Zosma183g00400, Zosma249g00070, Zosma104g00330, Zosma114g00450, Zosma166g00620, Zosma18g01310, Zosma92g00380, Zosma10g00570, Zosma223g00470,
Zosma2g00810, Zosma42g00350, Zosma87g00560, Zosma70g00820, Zosma4g01250, Zosma144g00220, Zosma4g00660, Zosma39g00140, Zosma91g00180, Zosma44g01300, Zosma77g00330, Zosma74g00820, Zosma54g01040, Zosma76g00270, Zosma324g00050, Zosma24g00260, Zosma148g00200, Zosma425g00140, Zosma289g00190, Zosma118g00290, Zosma303g00090, Zosma79g00580, Zosma185g00640, Zosma20g01110, Zosma29g00620,
Zosma452g00090, Zosma50g00140, Zosma5g01580, Zosma11g00960, Zosma1g02550, Zosma10g00300, Zosma254g00040, Zosma116g00840, Zosma519g00020, Zosma5g01210, Zosma44g01450, Zosma172g00250, Zosma200g00150, Zosma186g00010, Zosma7g00260, Zosma123g00070, Zosma144g00210, Zosma3g01520, Zosma349g00140, Zosma246g00370, Zosma3g00590, Zosma83g00410, Zosma5g01870, Zosma47g00230, Zosma147g00290,
Zosma9g00920, Zosma101g00390, Zosma32g00950, Zosma22g01220, Zosma166g00500, Zosma70g00660, Zosma95g00200, Zosma24g00470, Zosma27g01140, Zosma87g00730, Zosma149g00120, Zosma89g01130, Zosma64g00210, Zosma125g00210, Zosma35g00090, Zosma345g00140, Zosma109g00390, Zosma100g00300, Zosma767g00030, Zosma99g00020, Zosma18g00750, Zosma24g01560, Zosma156g00300, Zosma69g00390, Zosma98g00530,
Zosma150g00100, Zosma38g00490, Zosma96g00730, Zosma93g00560, Zosma146g00550, Zosma43g00750, Zosma19g00800, Zosma104g00110, Zosma165g00090, Zosma4g01000, Zosma92g00870, Zosma29g00870, Zosma2g02260, Zosma207g00020, Zosma22g00110, Zosma88g00470, Zosma170g00110, Zosma64g00740, Zosma43g00630, Zosma112g00320, Zosma74g00110, Zosma65g00340, Zosma166g00660, Zosma48g00250, Zosma100g00330,
Zosma16g01660, Zosma13g00630, Zosma26g00220, Zosma373g00040, Zosma3g01750, Zosma119g00120, Zosma104g00210, Zosma15g01410, Zosma15g01490, Zosma37g00550, Zosma14g00090, Zosma339g00010, Zosma474g00100, Zosma69g00070, Zosma44g00080, Zosma277g00060, Zosma1g00110, Zosma393g00190, Zosma53g00690, Zosma89g01320, Zosma33g00010, Zosma86g00380, Zosma60g00040, Zosma24g00620, Zosma353g00110,
Zosma30g00040, Zosma33g00120, Zosma375g00240, Zosma81g00560, Zosma35g00800, Zosma228g00120, Zosma62g00250, Zosma55g00350, Zosma72g00690, Zosma113g00320, Zosma15g01290, Zosma87g00600, Zosma158g00300, Zosma185g00440, Zosma307g00120, Zosma28g00510, Zosma55g00410, Zosma34g00950, Zosma215g00220, Zosma180g00250, Zosma14g00710, Zosma149g00220, Zosma74g00240, Zosma61g00180, Zosma164g00230,
Zosma189g00060, Zosma162g00020, Zosma158g00350, Zosma106g00590, Zosma183g00160, Zosma115g00230, Zosma87g00610, Zosma27g01330, Zosma56g01490, Zosma113g00200, Zosma26g01460, Zosma8124g00010, Zosma303g00080, Zosma4g00510, Zosma114g00960, Zosma307g00030, Zosma200g00200, Zosma273g00090, Zosma121g00330, Zosma2g00730, Zosma7g01700, Zosma30g00220, Zosma81g01060, Zosma31g01160, Zosma9g00340,
Zosma320g00070, Zosma301g00020, Zosma105g00630, Zosma199g00170, Zosma44g00270, Zosma206g00030, Zosma192g00550, Zosma11g00240, Zosma6g00520, Zosma189g00550, Zosma319g00030, Zosma25g01450, Zosma29g00540, Zosma1g03920, Zosma11g00950, Zosma7g00120, Zosma144g00290, Zosma586g00010, Zosma85g00910, Zosma23g00180, Zosma13g00830, Zosma49g00770, Zosma42g00590, Zosma221g00180, Zosma195g00220,
Zosma63g00430, Zosma41g00420, Zosma180g00220, Zosma72g00540, Zosma37g00540, Zosma196g00020, Zosma1g03550, Zosma93g01020, Zosma21g00630, Zosma2264g00010, Zosma35g00810, Zosma87g00270, Zosma31g00880, Zosma116g00820, Zosma7g00410, Zosma116g00420, Zosma89g00900, Zosma10g01200, Zosma368g00010, Zosma6g00600, Zosma5g00820, Zosma256g00180, Zosma22g00910, Zosma4g01560, Zosma56g01500,
Zosma52g01200, Zosma91g00450, Zosma1g01280, Zosma373g00130, Zosma148g00320, Zosma78g00430, Zosma162g00040, Zosma39g00650, Zosma250g00120, Zosma25g01680, Zosma1g00340, Zosma146g00170, Zosma24g01120, Zosma38g00590, Zosma57g00490, Zosma200g00270, Zosma223g00050, Zosma30g00740, Zosma8g01310, Zosma192g00080, Zosma112g00530, Zosma59g00440, Zosma25g00560, Zosma167g00040, Zosma27g00780,
Zosma425g00050, Zosma182g00080, Zosma34g01090, Zosma49g00270, Zosma2g01220, Zosma133g00060, Zosma36g00380, Zosma537g00050, Zosma2g01990, Zosma160g00280, Zosma117g00350, Zosma143g00090, Zosma96g00140, Zosma44g01460, Zosma25g01420, Zosma8g00420, Zosma13g00820, Zosma278g00070, Zosma159g00380, Zosma4g00120, Zosma486g00050, Zosma320g00040, Zosma199g00120, Zosma32g00620, Zosma70g00380,
Zosma89g00470, Zosma23g01160, Zosma49g00620, Zosma54g01210, Zosma38g00900, Zosma59g00250, Zosma38g00920, Zosma41g00910, Zosma81g00130, Zosma132g00050, Zosma486g00180, Zosma29g00490, Zosma162g00450, Zosma23g00520, Zosma44g00310, Zosma2g02790, Zosma147g00310, Zosma78g00450, Zosma522g00040, Zosma38g00070, Zosma2g00140, Zosma376g00070, Zosma22g01400, Zosma26g01310, Zosma28g01130,
Zosma209g00340, Zosma2g02780, Zosma46g00480, Zosma194g00040, Zosma177g00350, Zosma563g00030, Zosma30g01230, Zosma5g02190, Zosma5g02140, Zosma88g00370, Zosma56g00620, Zosma15g00460, Zosma22g00900, Zosma66g00070, Zosma79g00570, Zosma324g00100, Zosma181g00370, Zosma327g00030, Zosma38g00190, Zosma39g00180, Zosma47g00090, Zosma327g00050, Zosma29g00590, Zosma2g03320, Zosma136g00130,
Zosma50g00300, Zosma161g00470, Zosma207g00110, Zosma522g00050, Zosma27g00720, Zosma75g00220, Zosma89g00360, Zosma25g01430, Zosma64g00720, Zosma18g00270, Zosma5g02200, Zosma91g00270, Zosma6g00110, Zosma13g00230, Zosma509g00010, Zosma32g00930, Zosma136g00320, Zosma55g00360, Zosma345g00110, Zosma91g00050, Zosma7g01790, Zosma8g00980, Zosma34g00090, Zosma16g00980, Zosma30g00580,
Zosma37g00620, Zosma32g00460, Zosma69g01000, Zosma87g00670, Zosma25g01440, Zosma4g01300, Zosma8g01060, Zosma153g00250, Zosma58g00730, Zosma135g00340, Zosma10g00730, Zosma107g00240, Zosma2g02080, Zosma107g00060, Zosma44g01020, Zosma7g01560, Zosma67g00290, Zosma6818g00010, Zosma82g00330, Zosma8g01820, Zosma43g00770, Zosma40g00340, Zosma90g00300, Zosma54g01010, Zosma87g00510,
Zosma89g00410, Zosma5g00340, Zosma353g00040, Zosma185g00490, Zosma5g02310, Zosma88g00770, Zosma16g00230, Zosma64g00100, Zosma2g01850, Zosma41g01060, Zosma238g00030, Zosma225g00070, Zosma216g00130, Zosma125g00700, Zosma89g01290, Zosma3g00130, Zosma5g02380, Zosma205g00380, Zosma9g00190, Zosma11g00430, Zosma241g00350, Zosma91g00630, Zosma3g01960, Zosma1g00560, Zosma338g00090,
Zosma65g00360, Zosma40g00480, Zosma28g00770, Zosma37g00500, Zosma248g00040, Zosma29g00400, Zosma52g00280, Zosma331g00040, Zosma120g00510, Zosma159g00400, Zosma53g00740, Zosma240g00080, Zosma6g00680, Zosma31g01240, Zosma125g00710, Zosma93g00380, Zosma78g00210, Zosma29g01440, Zosma59g00670, Zosma54g00670, Zosma9g01630, Zosma465g00010, Zosma136g00280, Zosma32g00970, Zosma1g03060,
Zosma237g00090, Zosma52g00930, Zosma88g00610, Zosma56g00710, Zosma99g00370, Zosma30g00870, Zosma31g00100, Zosma376g00110, Zosma87g00460, Zosma70g00650, Zosma177g00420, Zosma2g00880, Zosma81g00790, Zosma24g00590, Zosma7g00890, Zosma59g00520, Zosma41g00340, Zosma68g00550, Zosma156g00240, Zosma89g00870, Zosma56g01370, Zosma8216g00010, Zosma52g00130, Zosma86g00520, Zosma252g00040,
Zosma26g01370, Zosma56g01510, Zosma164g00140, Zosma133g00510, Zosma165g00400, Zosma12g00360, Zosma69g01010, Zosma161g00090, Zosma215g00200, Zosma214g00450, Zosma37g01340, Zosma84g00200, Zosma166g00750, Zosma27g01160, Zosma241g00430, Zosma37g00090, Zosma176g00220, Zosma372g00120, Zosma81g00220, Zosma49g00470, Zosma146g00810, Zosma53g00180, Zosma56g00450, Zosma180g00050, Zosma166g00760,
Zosma84g00030, Zosma115g00170, Zosma60g00580, Zosma2g02270, Zosma166g00370, Zosma89g01010, Zosma60g00420, Zosma212g00050, Zosma129g00310, Zosma60g00540, Zosma69g00150, Zosma3g01870, Zosma107g00450, Zosma154g00100, Zosma161g00430, Zosma74g00890, Zosma274g00040, Zosma54g01130, Zosma97g00740, Zosma33g00690, Zosma181g00360, Zosma5g02800, Zosma56g00700, Zosma160g00290, Zosma16g00030,
Zosma65g00600, Zosma7g00270, Zosma17g01120, Zosma3g01450, Zosma427g00150, Zosma146g00800, Zosma20g01000, Zosma175g00440, Zosma39g00340, Zosma1g00450, Zosma52g00780, Zosma135g00330, Zosma5g00330, Zosma7g01680, Zosma65g00300, Zosma271g00040, Zosma96g00580, Zosma113g00490, Zosma309g00030, Zosma23g00600, Zosma52g00190, Zosma109g00380, Zosma2g02630, Zosma52g00120, Zosma45g00520,
Zosma13g01020, Zosma98g00390, Zosma109g00130, Zosma14g01750, Zosma85g00740, Zosma106g00610, Zosma317g00300, Zosma54g00710, Zosma86g00290, Zosma198g00130, Zosma26g01080, Zosma125g00150, Zosma14g01100, Zosma72g00170, Zosma52g00180, Zosma193g00320, Zosma366g00070, Zosma146g00880, Zosma166g00770, Zosma170g00320, Zosma16g00580, Zosma90g00250, Zosma153g00300, Zosma292g00250, Zosma168g00060,
Zosma1g01160, Zosma586g00020, Zosma192g00070, Zosma1g03880, Zosma50g00290, Zosma267g00290, Zosma9g01340, Zosma108g00190, Zosma185g00580, Zosma16g00840, Zosma96g00350, Zosma292g00140, Zosma89g00040, Zosma96g00500, Zosma89g00250, Zosma118g00340, Zosma486g00170, Zosma180g00160, Zosma7g00200, Zosma107g00050, Zosma17g01100, Zosma60g00380, Zosma15g01060, Zosma33g00530, Zosma170g00090,
Zosma42g00520, Zosma209g00060, Zosma42g01160, Zosma253g00180, Zosma132g00100, Zosma2g01610, Zosma4g00890, Zosma138g00110, Zosma34g00320, Zosma70g00620, Zosma499g00010, Zosma49g01130, Zosma5g01660, Zosma1g02520, Zosma116g00380, Zosma91g00550, Zosma277g00010, Zosma106g00370, Zosma174g00030, Zosma129g00110, Zosma241g00360, Zosma267g00350, Zosma162g00720, Zosma133g00030, Zosma60g00030,
Zosma96g00720, Zosma149g00390, Zosma28g00890, Zosma69g00030, Zosma87g00580, Zosma189g00640, Zosma182g00120, Zosma17g01300, Zosma12g00140, Zosma332g00040, Zosma49g00610, Zosma146g00630, Zosma132g00040, Zosma192g00180, Zosma21g00920, Zosma41g01230, Zosma9g01330, Zosma85g00790, Zosma1g03510, Zosma147g00020, Zosma83g00260, Zosma283g00090, Zosma94g00170, Zosma120g00450, Zosma81g00830,
Zosma323g00130, Zosma1176g00020, Zosma5g02330, Zosma142g00110, Zosma127g00270, Zosma82g00340, Zosma18g01290, Zosma111g00380, Zosma95g00180, Zosma280g00010, Zosma5g02300, Zosma85g01160, Zosma327g00060, Zosma177g00380, Zosma1109g00010, Zosma310g00100, Zosma125g00200, Zosma45g00360, Zosma120g00400, Zosma3g00460, Zosma10g00450, Zosma1g01000, Zosma181g00060, Zosma158g00080, Zosma154g00020,
Zosma153g00040, Zosma32g00210, Zosma2g01090, Zosma35g00360, Zosma71g00170, Zosma107g00740, Zosma122g00580, Zosma258g00130, Zosma303g00140, Zosma12g00230, Zosma68g00660, Zosma47g00160, Zosma86g00320, Zosma40g00380, Zosma106g00220, Zosma177g00300, Zosma12g00170, Zosma161g00350, Zosma89g00810, Zosma252g00090, Zosma181g00260, Zosma121g00310, Zosma153g00310, Zosma439g00010, Zosma24g00580,
Zosma26g00580, Zosma14g01360, Zosma59g00830, Zosma283g00120, Zosma113g00030, Zosma37g00440, Zosma15g01070, Zosma1g02230, Zosma9g00630, Zosma10g00290, Zosma165g00230, Zosma147g00130, Zosma79g00550, Zosma95g00310, Zosma41g00590, Zosma54g00100, Zosma87g00570, Zosma60g00180, Zosma30g00820, Zosma53g00980, Zosma15g00580, Zosma303g00020, Zosma150g00240, Zosma101g00700, Zosma323g00150,
Zosma288g00250, Zosma17g00650, Zosma317g00100, Zosma44g00090, Zosma205g00160, Zosma60g00620, Zosma261g00230, Zosma228g00150, Zosma222g00090, Zosma85g01080, Zosma291g00170, Zosma256g00110, Zosma106g00490, Zosma53g00050, Zosma95g00210, Zosma82g00590, Zosma452g00050, Zosma213g00030, Zosma22g00920, Zosma15g01050, Zosma2622g00020, Zosma96g00700, Zosma101g00370, Zosma387g00030, Zosma107g00560,
Zosma20g00270, Zosma69g00190, Zosma76g00460, Zosma101g00310, Zosma75g00380, Zosma623g00050, Zosma366g00030, Zosma408g00070, Zosma65g00310, Zosma310g00160, Zosma31g00720, Zosma133g00600, Zosma331g00020, Zosma5g02030, Zosma318g00120, Zosma1g02940, Zosma29g00680, Zosma297g00090, Zosma2g00270, Zosma65g00030, Zosma1g00770, Zosma14g00790, Zosma72g00090, Zosma193g00290, Zosma56g01450,
Zosma75g00120, Zosma23g01340, Zosma141g00270, Zosma46g00140, Zosma89g01020, Zosma258g00020, Zosma397g00140, Zosma24g01130, Zosma271g00050, Zosma215g00160, Zosma54g00850, Zosma72g00500, Zosma277g00090, Zosma121g00770, Zosma238g00040, Zosma85g00610, Zosma10g01460, Zosma58g00790, Zosma44g00750, Zosma95g00030, Zosma234g00180, Zosma24g00560, Zosma4g00950, Zosma339g00080, Zosma278g00020,
Zosma379g00080, Zosma86g00310, Zosma72g00070, Zosma81g00360, Zosma367g00020, Zosma81g00140, Zosma307g00180, Zosma293g00020, Zosma135g00520, Zosma8g00990, Zosma20g00830, Zosma64g00380, Zosma50g00130, Zosma468g00010, Zosma264g00240, Zosma43g00940, Zosma72g00560, Zosma248g00380, Zosma53g00810, Zosma105g00140, Zosma188g00220, Zosma4g01410, Zosma317g00150, Zosma32g00690, Zosma408g00190,
Zosma24g00780, Zosma95g00610, Zosma195g00160, Zosma8g01770, Zosma10g01180, Zosma125g00610, Zosma146g00870, Zosma251g00120, Zosma17g00740, Zosma37g00390, Zosma174g00350, Zosma179g00210, Zosma27g00340, Zosma99g00610, Zosma181g00250, Zosma10g01750, Zosma241g00410, Zosma115g00310, Zosma156g00050, Zosma395g00050, Zosma81g00210, Zosma89g00520, Zosma28g01070, Zosma77g00750, Zosma39g00020,
Zosma470g00010, Zosma14g00780, Zosma123g00270, Zosma267g00180, Zosma104g00260, Zosma44g01580, Zosma413g00050, Zosma189g00490, Zosma14g01190, Zosma251g00300, Zosma477g00020, Zosma2g02360, Zosma106g00580, Zosma48g00190, Zosma605g00040, Zosma37g00890, Zosma224g00350, Zosma6g01380, Zosma307g00280, Zosma82g00210, Zosma900g00010, Zosma171g00040, Zosma425g00190, Zosma214g00270, Zosma19g00540,
Zosma124g00350, Zosma14g00680, Zosma188g00200, Zosma22g01240, Zosma109g00300, Zosma450g00040, Zosma237g00050, Zosma264g00130, Zosma55g00160, Zosma77g00490, Zosma149g00230, Zosma23g00370, Zosma4g02090, Zosma80g00270, Zosma25g01080, Zosma1g00570, Zosma47g00080, Zosma6g01700, Zosma33g00140, Zosma1g03740, Zosma16g00880, Zosma5g02530, Zosma279g00150, Zosma10g00130, Zosma25g01020,
Zosma118g00580, Zosma25g01330, Zosma175g00190, Zosma33g00840, Zosma11g01110, Zosma452g00040, Zosma62g00060, Zosma10g01210, Zosma42g01020, Zosma573g00020, Zosma166g00300, Zosma69g00960, Zosma74g00410, Zosma66g00490, Zosma234g00200, Zosma983g00010, Zosma14g01590, Zosma26g00660, Zosma162g00250, Zosma41g00290, Zosma205g00120, Zosma21g00490, Zosma235g00150, Zosma24g01170, Zosma24g00320,
Zosma44g01220, Zosma28g00530, Zosma224g00090, Zosma166g00110, Zosma85g01200, Zosma192g00190, Zosma297g00060, Zosma45g00090, Zosma59g00580, Zosma78g00290, Zosma224g00190, Zosma240g00230, Zosma91g00900, Zosma3g00720, Zosma111g00170, Zosma17g00360, Zosma513g00060, Zosma29g00960, Zosma93g00310, Zosma8g01050, Zosma81g00900, Zosma323g00140, Zosma24g00330, Zosma182g00300, Zosma493g00020,
Zosma221g00190, Zosma50g00030, Zosma248g00390, Zosma30g00160, Zosma143g00050, Zosma223g00410, Zosma265g00170, Zosma117g00810, Zosma8g01810, Zosma31g01350, Zosma35g00420, Zosma152g00180, Zosma69g00610, Zosma349g00130, Zosma85g00200, Zosma346g00010, Zosma418g00170, Zosma399g00020, Zosma81g00510, Zosma115g00090, Zosma192g00050, Zosma65g00750, Zosma24g00820, Zosma215g00260, Zosma287g00150,
Zosma99g00010
